Organism: beta proteobacterium KB13. Proteins placed by automatic annotation (unreviewed entries).

Member: UDP-glucose 4-epimerase (EC 5.1.3.2). Genes: galE (KB13_204, B6BTK9)
  UDP-alpha-D-glucose = UDP-alpha-D-galactose [RHEA:22168]

Pathway: galactose metabolism (carbohydrate metabolism) in beta proteobacterium KB13.
